A KEGG organism pathway
Organism: Artemia franciscana (Eukaryotes > Animals > other Arthropods > Crustaceans)
Projected from a reference pathway through KEGG orthologs, so not all of it need apply to this organism.
Only part of this genome's gene assignments is listed here.

## Reaction sequence 1
1) [Protein]-L-serine => (Xyl)1 (Ser)1. UDP-D-xylose + [Protein]-L-serine <=> UDP + G00154 (R05925, EC 2.4.2.26). Catalysed by protein xylosyltransferase: 136025295, oxt (136040115), 136042014.
2) (Xyl)1 (Ser)1 => (Gal)1 (Xyl)1 (Ser)1. UDP-D-galactose + G00154 <=> UDP + G00155 (R05926, EC 2.4.1.133). Catalysed by xylosylprotein 4-beta-galactosyltransferase: 136041676, 136041677.
3) (Gal)1 (Xyl)1 (Ser)1 => (Gal)2 (Xyl)1 (Ser)1. UDP-D-galactose + G00155 <=> UDP + G00156 (R05927, EC 2.4.1.134). Catalysed by galactosylxylosylprotein 3-beta-galactosyltransferase: beta3GalTII (136029960).
4) (Gal)2 (Xyl)1 (Ser)1 => (Gal)2 (GlcA)1 (Xyl)1 (Ser)1. UDP-D-glucuronate + G00156 <=> UDP + G00157 (R05928, EC 2.4.1.135). Catalysed by galactosylgalactosylxylosylprotein 3-beta-glucuronosyltransferase 3: 136028977, 136029627.

## Reaction sequence 2 (genes listed for only part of it)
1) (Gal)2 (GlcA)1 (Xyl)1 (Ser)1 => (Gal)2 (GalNAc)1 (GlcA)1 (Xyl)1 (Ser)1. Reaction R05929.
2) (Gal)2 (GalNAc)1 (GlcA)1 (Xyl)1 (Ser)1 => (Gal)2 (GalNAc)1 (GlcA)2 (Xyl)1 (Ser)1. UDP-D-glucuronate + G00158 <=> UDP + G00159 (R05931, EC 2.4.1.226). Catalysed by chondroitin polymerizing factor: Chpf (136030334); chondroitin sulfate synthase: 136027268, 136027275.
3) (Gal)2 (GalNAc)1 (GlcA)2 (Xyl)1 (Ser)1 => (Gal)2 (GalNAc)2 (GlcA)2 (Xyl)1 (Ser)1. UDP-N-acetyl-D-galactosamine + G00159 <=> UDP + G00160 (R05932, EC 2.4.1.175). Catalysed by chondroitin polymerizing factor: Chpf; chondroitin sulfate synthase: 136027268, 136027275.

## Other genes on the map
* 136024831: carbohydrate sulfotransferase 11-like [K01017; EC 2.8.2.5]
* 136024834: carbohydrate sulfotransferase 11-like isoform X1 [K01017; EC 2.8.2.5]
* 136032331: carbohydrate sulfotransferase 11-like isoform X1 [K01017; EC 2.8.2.5]
* 136032333: carbohydrate sulfotransferase 11-like isoform X1 [K01017; EC 2.8.2.5]
* 136032337: carbohydrate sulfotransferase 11-like isoform X1 [K01017; EC 2.8.2.5]
* 136032680: carbohydrate sulfotransferase 11-like isoform X1 [K01017; EC 2.8.2.5]
* 136032982: carbohydrate sulfotransferase 11-like [K01017; EC 2.8.2.5]
* 136036539: carbohydrate sulfotransferase 11-like [K01017; EC 2.8.2.5]
* 136042740: carbohydrate sulfotransferase 11-like [K01017; EC 2.8.2.5]
* 136043147: carbohydrate sulfotransferase 9-like [K01017; EC 2.8.2.5]
* 136038396: LOW QUALITY PROTEIN: carbohydrate sulfotransferase 11-like [K07779; EC 2.8.2.5]

Name of this pathway: Glycosaminoglycan biosynthesis - chondroitin sulfate / dermatan sulfate - Artemia franciscana
KEGG pathway afra00532
Class: Metabolism > Glycan biosynthesis and metabolism

## Modules complete in this genome
* Glycosaminoglycan biosynthesis, linkage tetrasaccharide (M00057)
